Ligand: AGR2
Organism: Bos taurus

Receptors in cell-cell communication lists:
- LYPD3: listed by ConnectomeDB2025; inferred from the human pair; PMID 32140067